DNA replication in Caballeronia choica

Class: Genetic information processing. Proteins placed by automatic annotation (unreviewed entries).

Member: ribonucleoside-diphosphate reductase (EC 1.17.4.1). Genes: AWB68_03069 (A0A158IUV7), AWB68_03063 (A0A158IVL8)
  a 2'-deoxyribonucleoside 5'-diphosphate + [thioredoxin]-disulfide + H2O = a ribonucleoside 5'-diphosphate + [thioredoxin]-dithiol [RHEA:23252]
